Heme O biosynthesis in Halobacillus alkaliphilus

Class: Porphyrin-containing compound metabolism. Proteins placed by automatic annotation (unreviewed entries).

Sub-pathway: heme O from protoheme
Step 1 of 1: heme o synthase (EC 2.5.1.141). Genes: ctaB (SAMN05216353_11547, A0A1I2MTQ7)
  heme b + (2E,6E)-farnesyl diphosphate + H2O = Fe(II)-heme o + diphosphate [RHEA:28070]
